Protein biosynthesis > organelle machinery > mitochondrial ribosome > small ribosomal subunit proteome > component mtRPS17
Marchantia polymorpha, MapMan bin assignment (PLAZA 5.0)

Identifier: 17.7.1.2.15
Parent bin: Protein biosynthesis > organelle machinery > mitochondrial ribosome > small ribosomal subunit proteome

Genes assigned to this bin (1):
- Mapoly0128s0026
